Organism: Zea mays B97
Source: MaizeGDB_E2P2_B97 E2P2 pathway table (computationally predicted pathway/genome database)

Reaction steps:
1. a (3Z)-3-enoyl-CoA => a (2E)-2-enoyl-CoA (EC 5.3.3.8)
   enzyme: Delta(3)-Delta(2)-enoyl-CoA isomerase, encoded by Zm00018ab123690, Zm00018ab189250, Zm00018ab197650, Zm00018ab211340, Zm00018ab247070, Zm00018ab247080, Zm00018ab255480, Zm00018ab299410, Zm00018ab307200, Zm00018ab354420, Zm00018ab357520

Genes (11): Zm00018ab123690, Zm00018ab189250, Zm00018ab197650, Zm00018ab211340, Zm00018ab247070, Zm00018ab247080, Zm00018ab255480, Zm00018ab299410, Zm00018ab307200, Zm00018ab354420, Zm00018ab357520

This is the pathway fatty acid β-oxidation III (unsaturated, odd number)

Identifier: PWY-5137
Pathway class: Fatty Acid Degradation
Evidence in the reference record: experimental

Summary (from the reference record of this pathway):
When fatty acids that contain a cis-double bond on odd-numbered carbons are processed by short-chain acyl-CoA oxidase, the first enzyme of the peroxisomal/glyoxisomal β-oxidation pathway of plants (see fatty acid β-oxidation II (peroxisome)), they are converted to a (3Z)-3-enoyl-CoA. These compounds must be converted to a (2E)-2-enoyl-CoA before they can be processed further [PMID 11755682]. The conversion is catalyzed by delta-3, delta2-enoyl-CoA isomerase, an activity of the multifunction protein (MFP). Such a monofunctional protein having delta-3, delta2-enoyl-CoA isomerase activity has been isolated from cucumber peroxisomes [PMID 2013292].
